# Chromatin organisation > nucleosome remodeling > SWR1 chromatin remodeling complex > SWR1/NuA4-complexes shared module > component YAF9

Organism: Fragaria vesca
Source: MapMan bin assignment (PLAZA 5.0)

Genes assigned to this bin (2):
- FvH4_2g10790
- FvH4_1g11970

Identifier: 12.4.4.7.2
Parent bin: Chromatin organisation > nucleosome remodeling > SWR1 chromatin remodeling complex > SWR1/NuA4-complexes shared module
